Porphyrin metabolism - Psychromonas ingrahamii
KEGG pathway pin00860
Organism: Psychromonas ingrahamii (Prokaryotes > Bacteria > other Gammaproteobacteria > Psychromonas)
Projected from a reference pathway through KEGG orthologs, so not all of it need apply to this organism.
Class: Metabolism > Metabolism of cofactors and vitamins

Heme biosynthesis, plants and bacteria, glutamate => heme (module M00121, complete in this genome):
Step 1: L-Glutamate => L-Glutamyl-tRNA(Glu). tRNA(Glu) + L-Glutamate + ATP <=> L-Glutamyl-tRNA(Glu) + Diphosphate + AMP (R05578, EC 6.1.1.17). Catalysed by glutamyl-tRNA synthetase: Ping_1626.
Step 2: L-Glutamyl-tRNA(Glu) => (S)-4-Amino-5-oxopentanoate. L-Glutamyl-tRNA(Glu) + NADPH + H+ <=> (S)-4-Amino-5-oxopentanoate + tRNA(Glu) + NADP+ (R04109, EC 1.2.1.70). Catalysed by glutamyl-tRNA reductase: Ping_1606.
Step 3: (S)-4-Amino-5-oxopentanoate => 5-Aminolevulinate. 5-Aminolevulinate <=> (S)-4-Amino-5-oxopentanoate (R02272, EC 5.4.3.8). Catalysed by glutamate-1-semialdehyde 2,1-aminomutase: Ping_0865.
Step 4: 5-Aminolevulinate => Porphobilinogen. 2 5-Aminolevulinate <=> Porphobilinogen + 2 H2O (R00036, EC 4.2.1.24). Catalysed by porphobilinogen synthase: Ping_0316.
Step 5: Porphobilinogen => Hydroxymethylbilane. 4 Porphobilinogen + H2O <=> Hydroxymethylbilane + 4 Ammonia (R00084, EC 2.5.1.61). Catalysed by hydroxymethylbilane synthase: Ping_3642.
Step 6: Hydroxymethylbilane => Uroporphyrinogen III. Hydroxymethylbilane <=> Uroporphyrinogen III + H2O (R03165, EC 4.2.1.75). Catalysed by uroporphyrinogen-III synthase: Ping_3641.
Step 7: Uroporphyrinogen III => Coproporphyrinogen III. Uroporphyrinogen III <=> Coproporphyrinogen III + 4 CO2 (R03197, EC 4.1.1.37). Catalysed by uroporphyrinogen decarboxylase: Ping_3222.
Step 8: Coproporphyrinogen III => Protoporphyrinogen IX. Coproporphyrinogen III + Oxygen <=> Protoporphyrinogen IX + 2 CO2 + 2 H2O (R03220, EC 1.3.3.3). Catalysed by coproporphyrinogen III oxidase: Ping_2246. Alternatively: Coproporphyrinogen III + 2 S-Adenosyl-L-methionine <=> Protoporphyrinogen IX + 2 CO2 + 2 L-Methionine + 2 5'-Deoxyadenosine (R06895, EC 1.3.98.3). Catalysed by oxygen-independent coproporphyrinogen III oxidase: Ping_0207.
Step 9: Protoporphyrinogen IX => Protoporphyrin. Protoporphyrinogen IX + 3 Quinone <=> Protoporphyrin + 3 Hydroquinone (R09489, EC 1.3.5.3). Catalysed by menaquinone-dependent protoporphyrinogen oxidase: Ping_0198.
Step 10: Protoporphyrin => Heme. Protoporphyrin + Fe2+ <=> Heme + 2 H+ (R00310, EC 4.98.1.1). Catalysed by protoporphyrin/coproporphyrin ferrochelatase: Ping_2535.

Siroheme biosynthesis, glutamyl-tRNA => siroheme (module M00846, complete in this genome):
Step 1: L-Glutamyl-tRNA(Glu) => (S)-4-Amino-5-oxopentanoate. Reaction R04109 (Ping_1606), as in step 2 of module M00121.
Step 2: (S)-4-Amino-5-oxopentanoate => 5-Aminolevulinate. Reaction R02272 (Ping_0865), as in step 3 of module M00121.
Step 3: 5-Aminolevulinate => Porphobilinogen. Reaction R00036 (Ping_0316), as in step 4 of module M00121.
Step 4: Porphobilinogen => Hydroxymethylbilane. Reaction R00084 (Ping_3642), as in step 5 of module M00121.
Step 5: Hydroxymethylbilane => Uroporphyrinogen III. Reaction R03165 (Ping_3641), as in step 6 of module M00121.
Step 6: Uroporphyrinogen III => Precorrin 2. 2 S-Adenosyl-L-methionine + Uroporphyrinogen III <=> 2 S-Adenosyl-L-homocysteine + Precorrin 2 (R03194, EC 2.1.1.107). Catalysed by uroporphyrin-III C-methyltransferase / precorrin-2 dehydrogenase / sirohydrochlorin ferrochelatase: Ping_0298, Ping_2755; uroporphyrin-III C-methyltransferase: Ping_1025; uroporphyrin-III C-methyltransferase: hemX (Ping_3640).
Step 7: Precorrin 2 => Sirohydrochlorin. Precorrin 2 + NAD+ <=> Sirohydrochlorin + NADH + H+ (R03947, EC 1.3.1.76). Catalysed by uroporphyrin-III C-methyltransferase / precorrin-2 dehydrogenase / sirohydrochlorin ferrochelatase: Ping_0298, Ping_2755.
Step 8: Sirohydrochlorin => Siroheme. Siroheme + 2 H+ <=> Fe2+ + Sirohydrochlorin (R02864, EC 4.99.1.4). Catalysed by uroporphyrin-III C-methyltransferase / precorrin-2 dehydrogenase / sirohydrochlorin ferrochelatase: Ping_0298, Ping_2755.

Further reactions:
- Cob(II)yrinate a,c diamide => Adenosyl cobyrinate a,c diamide. 2 ATP + 2 Cob(II)yrinate a,c diamide + [Reduced NADPH---hemoprotein reductase] <=> 2 Triphosphate + 2 Adenosyl cobyrinate a,c diamide + [Oxidized NADPH---hemoprotein reductase] (R12184, EC 2.5.1.17). Catalysed by cob(I)alamin adenosyltransferase: Ping_0213.
- Coproporphyrin III => Fe-coproporphyrin III. Fe-coproporphyrin III + 2 H+ <=> Coproporphyrin III + Fe2+ (R11329, EC 4.99.1.9). Catalysed by protoporphyrin/coproporphyrin ferrochelatase: Ping_2535.
- Cob(I)yrinate a,c diamide => Adenosyl cobyrinate a,c diamide. Cob(I)yrinate a,c diamide + ATP <=> Adenosyl cobyrinate a,c diamide + Triphosphate (R05220, EC 2.5.1.17). Catalysed by cob(I)alamin adenosyltransferase: Ping_0213.
- Uroporphyrinogen I => Coproporphyrinogen I. Uroporphyrinogen I <=> Coproporphyrinogen I + 4 CO2 (R04972, EC 4.1.1.37). Catalysed by uroporphyrinogen decarboxylase: Ping_3222.
- Heme => Heme O. Heme + H2O + trans,trans-Farnesyl diphosphate <=> Heme O + Diphosphate (R07411, EC 2.5.1.141). Catalysed by heme o synthase: Ping_2710.
- Heme O => Heme A. Heme O + H2O + 2 Acceptor <=> Heme A + 2 Reduced acceptor (R07412, EC 1.17.99.9). Catalysed by heme a synthase: Ping_2711.
- Cob(I)alamin => Cobamide coenzyme. ATP + Cob(I)alamin <=> Triphosphate + Cobamide coenzyme (R01492, EC 2.5.1.17). Catalysed by cob(I)alamin adenosyltransferase: Ping_0213.
- Cobinamide => Adenosyl cobinamide. ATP + Cobinamide <=> Triphosphate + Adenosyl cobinamide (R07268, EC 2.5.1.17). Catalysed by cob(I)alamin adenosyltransferase: Ping_0213.

Modules complete in this genome:
- Heme biosynthesis, plants and bacteria, glutamate => heme (M00121)
- Siroheme biosynthesis, glutamyl-tRNA => siroheme (M00846)
